Cell division > cell cycle organisation > chromosome segregation > centromere assembly and maintenance
Lotus japonicus, MapMan bin assignment (MapMan store resource 543)

Identifier: 13.2.3.2
Parent bin: Cell division > cell cycle organisation > chromosome segregation
Child terms with annotated genes: Cell division > cell cycle organisation > chromosome segregation > centromere assembly and maintenance > chromosome passenger complex (CPC) (3); Cell division > cell cycle organisation > chromosome segregation > centromere assembly and maintenance > centromere maintenance factor (GIP) (2); Cell division > cell cycle organisation > chromosome segregation > centromere assembly and maintenance > histone H3 variant (CENH3) (1); Cell division > cell cycle organisation > chromosome segregation > centromere assembly and maintenance > CENH3-recruitment factor (KNL2/Mis18) (1)

Cell division > cell cycle organisation > chromosome segregation > centromere assembly and maintenance > chromosome passenger complex (CPC) (3):
lotjagi3g1v0056200, lotjagi5g1v0076800, lotjagi5g1v0342800

Cell division > cell cycle organisation > chromosome segregation > centromere assembly and maintenance > centromere maintenance factor (GIP) (2):
- lotjagi1g1v0661100
- lotjagi4g1v0315200

Cell division > cell cycle organisation > chromosome segregation > centromere assembly and maintenance > histone H3 variant (CENH3) (1):
lotjagi6g1v0198700

Cell division > cell cycle organisation > chromosome segregation > centromere assembly and maintenance > CENH3-recruitment factor (KNL2/Mis18) (1):
- lotjagi1g1v0152200_lc
